Citrate cycle (TCA cycle) in Brachyspira sp. CAG:700 (metagenomic species pangenome msp_0395)
Subsystem of Gut microbiome atlas model msp_0395, a genome-scale metabolic model of Brachyspira sp. CAG:700 (metagenomic species pangenome msp_0395). It holds 8 reactions.
The model file names no subsystems; reactions are grouped by the subsystem or pathway that their identifiers have in BiGG, VMH, KEGG or MetaCyc, so a group may be only a fragment of its pathway.

1. Oxalosuccinate:NADP+ oxidoreductase (decarboxylating), EC 1.1.1.42
   H+ + Oxalosuccinate → CO2 + 2-Oxoglutarate  (cytosol)

2. 2-oxoglutarate:ferredoxin oxidoreductase (decarboxylating), EC 1.2.7.3
   CoA + 2-Oxoglutarate + 2 Oxidizedferredoxin → CO2 + 2 H+ + Succinyl-CoA + 2 Reducedferredoxin  (cytosol)

3. Pyruvate:carbon-dioxide ligase (ADP-forming), EC 6.4.1.1
   ATP + Pyruvate + H2CO3 ⇌ ADP + Phosphate + Oxaloacetate + H+  (cytosol)

4. Citrate oxaloacetate-lyase ((pro-3S)-CH2COO- -> acetyl-CoA), EC 2.3.3.1, 2.3.3.3, 4.1.3.7
   H2O + Acetyl-CoA + Oxaloacetate → CoA + H+ + Citrate  (cytosol)

5. citrate hydro-lyase, EC 4.2.1.3, 4.2.1.4
   Citrate ⇌ H2O + cis-Aconitate  (cytosol)

6. isocitrate hydro-lyase, EC 4.2.1.3
   Isocitrate ⇌ H2O + cis-Aconitate  (cytosol)

7. Isocitrate:NADP+ oxidoreductase (decarboxylating), EC 1.1.1.42
   NADPH + H+ + Oxalosuccinate → NADP + Isocitrate  (cytosol)

8. Succinate:ubiquinone oxidoreductase, EC 1.3.5.1
   Succinate + Q ⇌ Fumarate + QH2  (cytosol)